Protoheme biosynthesis in Paenochrobactrum gallinarii

Class: Porphyrin-containing compound metabolism. Proteins placed by automatic annotation (unreviewed entries).

Sub-pathway: protoheme from protoporphyrin-IX
Step 1 of 1: protoporphyrin ferrochelatase (EC 4.98.1.1); coproporphyrin ferrochelatase (EC 4.99.1.9). Genes: hemH (FHS77_002067, A0A841M5F0)
  heme b + 2 H(+) = protoporphyrin IX + Fe(2+) [RHEA:22584]
  Fe-coproporphyrin III + 2 H(+) = coproporphyrin III + Fe(2+) [RHEA:49572]
